Organism: Homo sapiens
Evidence: text mining, prediction, high-throughput screens or automatic expansion of pathway diagrams; not curated as such by hand

Text-mined or predicted regulation:
- HIF1A (Hypoxia-inducible factor 1-alpha) regulates transcription of [this gene product] [PAZAR, DoRothEA confidence D; PMID 21447827]
- Transcription factors without a cited paper, each regulates transcription of [this gene product]: CBX2 [ReMap, DoRothEA confidence D]; CEBPA, CTCF, E2F1, EGR1, EPAS1, ESR1, ETS1, FOS, FOXA1, GATA2, HNF4A, MITF, SOX2, SPI1, STAT1, TFAP2C, ZNF263 [PAZAR, DoRothEA confidence D]; FOXP1 [JASPAR, PAZAR, DoRothEA confidence C]; GATA3 [HOCOMOCO, PAZAR, DoRothEA confidence C]

Target: FBXO16
Identifier: Q8IX29
Protein name: F-box only protein 16